Coenzyme A biosynthesis in Propionispora hippei DSM 15287

Class: Cofactor biosynthesis. Proteins placed by automatic annotation (unreviewed entries).

Sub-pathway: CoA from (R)-pantothenate
Step 1 of 5: pantothenate kinase (EC 2.7.1.33). Genes: coaX (SAMN02745170_02631, A0A1M6JMG8)
  (R)-pantothenate + ATP = (R)-4'-phosphopantothenate + ADP + H(+) [RHEA:16373]
Step 3 of 5: phosphopantothenoylcysteine decarboxylase (EC 4.1.1.36); phosphopantothenate--cysteine ligase (CTP) (EC 6.3.2.5). Genes: coaBC (SAMN02745170_00262, A0A1M6ARJ0)
  N-[(R)-4-phosphopantothenoyl]-L-cysteine + H(+) = (R)-4'-phosphopantetheine + CO2 [RHEA:16793]
  (R)-4'-phosphopantothenate + L-cysteine + CTP = N-[(R)-4-phosphopantothenoyl]-L-cysteine + CMP + diphosphate + H(+) [RHEA:19397]
Step 4 of 5: pantetheine-phosphate adenylyltransferase (EC 2.7.7.3). Genes: coaD (SAMN02745170_00730, A0A1M6CSX9)
  (R)-4'-phosphopantetheine + ATP + H(+) = 3'-dephospho-CoA + diphosphate [RHEA:19801]
Step 5 of 5: dephospho-CoA kinase (EC 2.7.1.24). Genes: coaE (SAMN02745170_00704, A0A1M6CQE7)
  3'-dephospho-CoA + ATP = ADP + CoA + H(+) [RHEA:18245]
